# Thiamine metabolism - Aspergillus flavus
KEGG pathway afv00730
Organism: Aspergillus flavus (Eukaryotes > Fungi > Ascomycetes > Eurotiomycetes)
Derived from the reference map by orthology, which does not show that the pathway is active here.
Class: Metabolism > Metabolism of cofactors and vitamins

## Thiamine biosynthesis, pyridoxal-5P => TMP/thiamine/TPP (module M00898, complete in this genome)
(1) Glycine + NAD+ => ADP-5-ethyl-4-methylthiazole-2-carboxylate. NAD+ + Glycine + [Protein]-L-cysteine <=> ADP-5-ethyl-4-methylthiazole-2-carboxylate + Nicotinamide + [Protein]-dehydroalanine + 3 H2O (R10685, EC 2.4.2.60). Catalysed by cysteine-dependent adenosine diphosphate thiazole synthase: AFLA_001605.
(2) ADP-5-ethyl-4-methylthiazole-2-carboxylate => 2-(2-Carboxy-4-methylthiazol-5-yl)ethyl phosphate. Reaction R10711. No gene is listed for this step.
(3) New starting compound: Pyridoxal phosphate => 4-Amino-2-methyl-5-(phosphooxymethyl)pyrimidine. Pyridoxal phosphate + L-Histidine <=> 4-Amino-2-methyl-5-(phosphooxymethyl)pyrimidine (R10686). Catalysed by pyrimidine precursor biosynthesis enzyme: AFLA_011806.
(4) 4-Amino-2-methyl-5-(phosphooxymethyl)pyrimidine => 4-Amino-5-hydroxymethyl-2-methylpyrimidine diphosphate. ATP + 4-Amino-2-methyl-5-(phosphooxymethyl)pyrimidine <=> ADP + 4-Amino-5-hydroxymethyl-2-methylpyrimidine diphosphate (R04509, EC 2.7.4.7). Catalysed by hydroxymethylpyrimidine/phosphomethylpyrimidine kinase / thiaminase: AFLA_007954.
(5) 4-Amino-5-hydroxymethyl-2-methylpyrimidine diphosphate + 2-(2-Carboxy-4-methylthiazol-5-yl)ethyl phosphate => Thiamin monophosphate. 4-Amino-5-hydroxymethyl-2-methylpyrimidine diphosphate + 2-(2-Carboxy-4-methylthiazol-5-yl)ethyl phosphate <=> Thiamin monophosphate + Diphosphate + CO2 (R10712, EC 2.5.1.3). Catalysed by thiamine-phosphate diphosphorylase / hydroxyethylthiazole kinase: AFLA_008192.
(6) Thiamin monophosphate => Thiamine. Thiamin monophosphate + H2O <=> Thiamine + Orthophosphate (R02135, EC 3.1.3.1, 3.1.3.2). Catalysed by alkaline phosphatase: AFLA_006962, AFLA_009498; acid phosphatase: AFLA_003887, AFLA_006825, AFLA_007484, AFLA_007537, AFLA_007696, AFLA_009387, AFLA_010944; low molecular weight phosphotyrosine protein phosphatase: AFLA_007840.
(7) Thiamine => Thiamin diphosphate. ATP + Thiamine <=> AMP + Thiamin diphosphate (R00619, EC 2.7.6.2). Catalysed by thiamine pyrophosphokinase: AFLA_003165.

## Further reactions
  5-(2-Hydroxyethyl)-4-methylthiazole => 4-Methyl-5-(2-phosphooxyethyl)thiazole. ATP + 5-(2-Hydroxyethyl)-4-methylthiazole <=> ADP + 4-Methyl-5-(2-phosphooxyethyl)thiazole (R04448, EC 2.7.1.50). Catalysed by thiamine-phosphate diphosphorylase / hydroxyethylthiazole kinase: AFLA_008192.
  4-Amino-5-hydroxymethyl-2-methylpyrimidine => 4-Amino-2-methyl-5-(phosphooxymethyl)pyrimidine. ATP + 4-Amino-5-hydroxymethyl-2-methylpyrimidine <=> ADP + 4-Amino-2-methyl-5-(phosphooxymethyl)pyrimidine (R03471, EC 2.7.1.49). Catalysed by hydroxymethylpyrimidine/phosphomethylpyrimidine kinase / thiaminase: AFLA_007954.
  4-Amino-5-hydroxymethyl-2-methylpyrimidine diphosphate + 4-Methyl-5-(2-phosphooxyethyl)thiazole => Thiamin monophosphate. 4-Amino-5-hydroxymethyl-2-methylpyrimidine diphosphate + 4-Methyl-5-(2-phosphooxyethyl)thiazole <=> Diphosphate + Thiamin monophosphate (R03223, EC 2.5.1.3). Catalysed by thiamine-phosphate diphosphorylase / hydroxyethylthiazole kinase: AFLA_008192.
  Thiamin triphosphate => Thiamin diphosphate. Thiamin triphosphate + H2O <=> Thiamin diphosphate + Orthophosphate (R00618, EC 3.6.1.28). Catalysed by thiamine-triphosphatase: AFLA_004988.
  Thiamin diphosphate => Thiamin triphosphate. Thiamin diphosphate + ADP <=> Thiamin triphosphate + AMP (R11319, EC 2.7.4.3). Catalysed by adenylate kinase: AFLA_002728.
  Thiamine => 4-Amino-5-hydroxymethyl-2-methylpyrimidine + 5-(2-Hydroxyethyl)-4-methylthiazole. Thiamine + H2O <=> 4-Amino-5-hydroxymethyl-2-methylpyrimidine + 5-(2-Hydroxyethyl)-4-methylthiazole + H+ (R02133, EC 3.5.99.2). Catalysed by hydroxymethylpyrimidine/phosphomethylpyrimidine kinase / thiaminase: AFLA_007954.
  4-Amino-5-aminomethyl-2-methylpyrimidine => 4-Amino-5-hydroxymethyl-2-methylpyrimidine. 4-Amino-5-aminomethyl-2-methylpyrimidine + H2O <=> 4-Amino-5-hydroxymethyl-2-methylpyrimidine + Ammonia (R09993, EC 3.5.99.2). Catalysed by hydroxymethylpyrimidine/phosphomethylpyrimidine kinase / thiaminase: AFLA_007954.
  [Enzyme]-cysteine + L-Cysteine => [Enzyme]-S-sulfanylcysteine. [Enzyme]-cysteine + L-Cysteine <=> [Enzyme]-S-sulfanylcysteine + L-Alanine (R07460, EC 2.8.1.7). Catalysed by cysteine desulfurase: AFLA_010027.

## Modules complete in this genome
  Thiamine biosynthesis, pyridoxal-5P => TMP/thiamine/TPP (M00898)
